# Purine metabolism - Trypanosoma brucei brucei
KEGG pathway tbr00230
Organism: Trypanosoma brucei brucei (Eukaryotes > Protists > Euglenozoa > Kinetoplasts)
The steps and any description are KEGG's general ones. This genome's genes are matched to them by orthology.
Class: Metabolism > Nucleotide metabolism

Guanine ribonucleotide biosynthesis, IMP => GDP,GTP (module M00050, complete in this genome)
1. IMP => Xanthosine 5'-phosphate. IMP + NAD+ + H2O <=> Xanthosine 5'-phosphate + NADH + H+ (R01130, EC 1.1.1.205). Catalysed by IMP dehydrogenase: Tb10.61.0150.
2. Xanthosine 5'-phosphate => GMP. ATP + Xanthosine 5'-phosphate + Ammonia <=> AMP + Diphosphate + GMP (R01230, EC 6.3.5.2). Catalysed by GMP synthase (glutamine-hydrolysing): Tb927.7.2100. Alternatively: ATP + Xanthosine 5'-phosphate + L-Glutamine + H2O <=> AMP + Diphosphate + GMP + L-Glutamate (R01231, EC 6.3.5.2). Catalysed by GMP synthase (glutamine-hydrolysing): Tb927.7.2100.
3. GMP <=> GDP. ATP + GMP <=> ADP + GDP (R00332, EC 2.7.4.8). Catalysed by guanylate kinase: Tb10.26.0200, Tb10.6k15.3960.
4. GDP <=> GTP. ATP + GDP <=> ADP + GTP (R00330, EC 2.7.4.6). Catalysed by nucleoside-diphosphate kinase: Tb927.4.1720, Tb11.01.7800, Tb09.211.2560.

Adenine ribonucleotide biosynthesis, IMP => ADP,ATP (module M00049, complete in this genome)
1. IMP => N6-(1,2-Dicarboxyethyl)-AMP. GTP + IMP + L-Aspartate <=> GDP + Orthophosphate + N6-(1,2-Dicarboxyethyl)-AMP (R01135, EC 6.3.4.4). Catalysed by adenylosuccinate synthase: Tb11.02.1120.
2. N6-(1,2-Dicarboxyethyl)-AMP => AMP. N6-(1,2-Dicarboxyethyl)-AMP <=> Fumarate + AMP (R01083, EC 4.3.2.2). Catalysed by adenylosuccinate lyase: Tb09.160.5560.
3. AMP <=> ADP. ATP + AMP <=> 2 ADP (R00127, EC 2.7.4.3). Catalysed by adenylate kinase: Tb10.70.1200, Tb927.2.5660, Tb10.70.7330, Tb09.211.0350, Tb10.70.5150, Tb927.5.3970, Tb10.70.5130; adenylate kinase: Tb927.6.3210.
4. ADP <=> ATP. ATP + NDP <=> ADP + Nucleoside triphosphate (R00331, EC 2.7.4.6). Catalysed by nucleoside-diphosphate kinase: Tb927.4.1720, Tb11.01.7800, Tb09.211.2560.

Deoxyribonucleotide biosynthesis, ADP/GDP/CDP/UDP => dATP/dGTP/dCTP/dUTP (module M00053, complete in this genome)
1. ADP => dADP. dADP + Thioredoxin disulfide + H2O <=> Thioredoxin + ADP (R02017, EC 1.17.4.1). Catalysed by ribonucleoside-diphosphate reductase subunit M1: Tb11.02.5720; ribonucleoside-diphosphate reductase subunit M2: Tb11.v4.0005, Tb11.v4.0006, Tb11.v4.0004, Tb11.v4.0007.
2. dADP <=> dATP. ATP + dADP <=> ADP + dATP (R01137, EC 2.7.4.6). Catalysed by nucleoside-diphosphate kinase: Tb927.4.1720, Tb11.01.7800, Tb09.211.2560.
3. New starting compound: GDP => dGDP. dGDP + Thioredoxin disulfide + H2O <=> GDP + Thioredoxin (R02019, EC 1.17.4.1). Catalysed by ribonucleoside-diphosphate reductase subunit M1: Tb11.02.5720; ribonucleoside-diphosphate reductase subunit M2: Tb11.v4.0005, Tb11.v4.0006, Tb11.v4.0004, Tb11.v4.0007.
4. dGDP <=> dGTP. ATP + dGDP <=> ADP + dGTP (R01857, EC 2.7.4.6). Catalysed by nucleoside-diphosphate kinase: Tb927.4.1720, Tb11.01.7800, Tb09.211.2560.
5. New starting compound: CDP => dCDP. dCDP + Thioredoxin disulfide + H2O <=> Thioredoxin + CDP (R02024, EC 1.17.4.1). Catalysed by ribonucleoside-diphosphate reductase subunit M1: Tb11.02.5720; ribonucleoside-diphosphate reductase subunit M2: Tb11.v4.0005, Tb11.v4.0006, Tb11.v4.0004, Tb11.v4.0007.
6. dCDP => dCTP. ATP + dCDP <=> ADP + dCTP (R02326, EC 2.7.4.6). Catalysed by nucleoside-diphosphate kinase: Tb927.4.1720, Tb11.01.7800, Tb09.211.2560.
7. New starting compound: UDP => dUDP. dUDP + Thioredoxin disulfide + H2O <=> Thioredoxin + UDP (R02018, EC 1.17.4.1). Catalysed by ribonucleoside-diphosphate reductase subunit M1: Tb11.02.5720; ribonucleoside-diphosphate reductase subunit M2: Tb11.v4.0005, Tb11.v4.0006, Tb11.v4.0004, Tb11.v4.0007.
8. dUDP => dUTP. ATP + dUDP <=> ADP + dUTP (R02331, EC 2.7.4.6). Catalysed by nucleoside-diphosphate kinase: Tb927.4.1720, Tb11.01.7800, Tb09.211.2560.

Further reactions
  1-(5'-Phosphoribosyl)-5-amino-4-(N-succinocarboxamide)-imidazole <=> 1-(5'-Phosphoribosyl)-5-amino-4-imidazolecarboxamide. 1-(5'-Phosphoribosyl)-5-amino-4-(N-succinocarboxamide)-imidazole <=> Fumarate + 1-(5'-Phosphoribosyl)-5-amino-4-imidazolecarboxamide (R04559, EC 4.3.2.2). Catalysed by adenylosuccinate lyase: Tb09.160.5560.
  AMP => IMP. AMP + H2O <=> IMP + Ammonia (R00181, EC 3.5.4.6). Catalysed by AMP deaminase: Tb09.211.1320, Tb09.160.5250, Tb11.01.7390.
  Guanine => Xanthine. Guanine + H2O <=> Xanthine + Ammonia (R01676, EC 3.5.4.3). Catalysed by guanine deaminase: Tb927.5.4560.
  D-Ribose 5-phosphate => 5-Phospho-alpha-D-ribose 1-diphosphate. ATP + D-Ribose 5-phosphate <=> AMP + 5-Phospho-alpha-D-ribose 1-diphosphate (R01049, EC 2.7.6.1). Catalysed by ribose-phosphate pyrophosphokinase: Tb10.6k15.0970, Tb927.5.2960, Tb927.5.3170, Tb11.02.0530.
  1-(5'-Phosphoribosyl)-5-amino-4-imidazolecarboxamide <=> 5-Amino-4-imidazolecarboxyamide. 1-(5'-Phosphoribosyl)-5-amino-4-imidazolecarboxamide + Diphosphate <=> 5-Amino-4-imidazolecarboxyamide + 5-Phospho-alpha-D-ribose 1-diphosphate (R04378, EC 2.4.2.7). Catalysed by adenine phosphoribosyltransferase: Tb927.7.1780, Tb927.7.1790.
  Hypoxanthine => IMP. IMP + Diphosphate <=> Hypoxanthine + 5-Phospho-alpha-D-ribose 1-diphosphate (R01132, EC 2.4.2.8). Catalysed by hypoxanthine phosphoribosyltransferase: Tb10.70.6650, Tb10.70.6540.
  dAMP <=> dADP. ATP + dAMP <=> ADP + dADP (R01547, EC 2.7.4.3). Catalysed by adenylate kinase: Tb10.70.1200, Tb927.2.5660, Tb10.70.7330, Tb09.211.0350, Tb10.70.5150, Tb927.5.3970, Tb10.70.5130; adenylate kinase: Tb927.6.3210.
  dAMP <=> Deoxyadenosine. dAMP + H2O <=> Deoxyadenosine + Orthophosphate (R02088, EC 3.1.3.89). Catalysed by 5'-deoxynucleotidase: Tb09.211.2190.
  AMP <=> Adenine. AMP + Diphosphate <=> Adenine + 5-Phospho-alpha-D-ribose 1-diphosphate (R00190, EC 2.4.2.7). Catalysed by adenine phosphoribosyltransferase: Tb927.7.1780, Tb927.7.1790.
  Inosine => Hypoxanthine. Inosine + H2O <=> Hypoxanthine + D-Ribose (R01770, EC 3.2.2.1). Catalysed by purine nucleosidase: Tb927.3.2960.
  Adenosine <=> AMP. ATP + Adenosine <=> ADP + AMP (R00185, EC 2.7.1.20). Catalysed by adenosine kinase: Tb927.6.2300, Tb927.6.2360.
  Adenosine => Adenine. Adenosine + H2O <=> Adenine + D-Ribose (R01245, EC 3.2.2.1). Catalysed by purine nucleosidase: Tb927.3.2960.
  Xanthine => Xanthosine 5'-phosphate. Xanthosine 5'-phosphate + Diphosphate <=> Xanthine + 5-Phospho-alpha-D-ribose 1-diphosphate (R02142, EC 2.4.2.8). Catalysed by hypoxanthine phosphoribosyltransferase: Tb10.70.6650, Tb10.70.6540.
  Xanthosine => Xanthine. Xanthosine + H2O <=> Xanthine + D-Ribose (R02143, EC 3.2.2.1). Catalysed by purine nucleosidase: Tb927.3.2960.
  P1,P4-Bis(5'-adenosyl)tetraphosphate => ADP. P1,P4-Bis(5'-adenosyl)tetraphosphate + H2O <=> 2 ADP (R00125, EC 3.6.1.41). Catalysed by bis(5'-nucleosyl)-tetraphosphatase (symmetrical): Tb927.8.8040.
  ATP => 3',5'-Cyclic AMP. ATP <=> 3',5'-Cyclic AMP + Diphosphate (R00089, EC 4.6.1.1). Catalysed by adenylate cyclase: Tb11.01.8820, Tb927.8.8360, Tb927.4.4410, Tb927.8.7590, Tb927.4.4430, Tb927.4.4440, Tb927.4.4450, Tb927.4.4460, Tb927.4.4470, Tb10.61.0060, Tb927.8.7890, Tb927.8.7900, Tb927.8.7920, Tb927.8.7930, Tb927.8.7940, Tb927.6.170, Tb927.6.180, Tb927.6.200, Tb927.6.190, Tb927.6.280, Tb927.6.300, Tb927.6.310, Tb927.6.330, Tb09.244.2380, Tb927.7.7470, Tb927.6.430, Tb11.03.0990, Tb927.7.7520, Tb927.7.7530, Tb927.7.6040, Tb927.7.6050, Tb927.7.6060, Tb927.7.6070, Tb11.01.5310, Tb927.7.6080, Tb10.389.0430, Tb927.6.760, Tb927.6.770, Tb927.6.780, Tb927.6.790, Tb927.6.800, Tb11.27.0001, Tb927.5.330, Tb927.5.320, Tb11.02.3740, Tb927.5.650, Tb927.4.3750, Tb10.70.5260, Tb927.4.3860, Tb927.4.3870, Tb927.4.3880, Tb927.5.1450, Tb10.61.0280, Tb927.5.4540, Tb927.5.4550, Tb927.8.7860, Tb927.8.7870.
  3',5'-Cyclic AMP => AMP. 3',5'-Cyclic AMP + H2O <=> AMP (R00191, EC 3.1.4.17, 3.1.4.53). Catalysed by 3',5'-cyclic-nucleotide phosphodiesterase: Tb10.389.0510; cAMP-specific phosphodiesterase 4: Tb927.3.3070; cAMP-specific phosphodiesterase: Tb09.160.3630, Tb09.160.3590.
  GMP => IMP. IMP + Ammonia + NADP+ <=> GMP + NADPH + H+ (R01134, EC 1.7.1.7). Catalysed by GMP reductase: Tb927.5.2080.
  Guanosine => Guanine. Guanosine + H2O <=> Guanine + D-Ribose (R01677, EC 3.2.2.1). Catalysed by purine nucleosidase: Tb927.3.2960.
  Guanine => GMP. GMP + Diphosphate <=> Guanine + 5-Phospho-alpha-D-ribose 1-diphosphate (R01229, EC 2.4.2.8). Catalysed by hypoxanthine phosphoribosyltransferase: Tb10.70.6650, Tb10.70.6540.
  GDP => GMP. GDP + H2O <=> GMP + Orthophosphate (R00328, EC 3.6.1.6). Catalysed by ectonucleoside triphosphate diphosphohydrolase 5/6: Tb927.7.1930.
  dGTP => dGMP. dGTP + H2O <=> dGMP + Diphosphate (R01855, EC 3.6.1.-). Catalysed by XTP/dITP diphosphohydrolase: Tb10.6k15.0290.
  dGMP <=> Deoxyguanosine. dGMP + H2O <=> Deoxyguanosine + Orthophosphate (R01968, EC 3.1.3.89). Catalysed by 5'-deoxynucleotidase: Tb09.211.2190.
  dGMP <=> dGDP. ATP + dGMP <=> ADP + dGDP (R02090, EC 2.7.4.8). Catalysed by guanylate kinase: Tb10.26.0200, Tb10.6k15.3960.
  N6-Succino-2-amino-2'-deoxyadenylate => dZMP. N6-Succino-2-amino-2'-deoxyadenylate <=> dZMP + Fumarate (R12851, EC 4.3.2.2). Catalysed by adenylosuccinate lyase: Tb09.160.5560.
  dZMP => dZDP. dZMP + ATP <=> dZDP + ADP (R12852, EC 2.7.4.8). Catalysed by guanylate kinase: Tb10.26.0200, Tb10.6k15.3960.
  dZDP => dZTP. dZDP + ATP <=> dZTP + ADP (R12853, EC 2.7.4.6). Catalysed by nucleoside-diphosphate kinase: Tb927.4.1720, Tb11.01.7800, Tb09.211.2560.
  Guanosine 3'-diphosphate 5'-triphosphate <=> Guanosine 3',5'-bis(diphosphate). Guanosine 3'-diphosphate 5'-triphosphate + H2O <=> Guanosine 3',5'-bis(diphosphate) + Orthophosphate (R03409, EC 3.6.1.11). Catalysed by exopolyphosphatase: Tb09.160.1950.
  GTP => 3',5'-Cyclic GMP. GTP <=> 3',5'-Cyclic GMP + Diphosphate (R00434, EC 4.6.1.1). Catalysed by adenylate cyclase: Tb11.01.8820, Tb927.8.8360, Tb927.4.4410, Tb927.8.7590, Tb927.4.4430, Tb927.4.4440, Tb927.4.4450, Tb927.4.4460, Tb927.4.4470, Tb10.61.0060, Tb927.8.7890, Tb927.8.7900, Tb927.8.7920, Tb927.8.7930, Tb927.8.7940, Tb927.6.170, Tb927.6.180, Tb927.6.200, Tb927.6.190, Tb927.6.280, Tb927.6.300, Tb927.6.310, Tb927.6.330, Tb09.244.2380, Tb927.7.7470, Tb927.6.430, Tb11.03.0990, Tb927.7.7520, Tb927.7.7530, Tb927.7.6040, Tb927.7.6050, Tb927.7.6060, Tb927.7.6070, Tb11.01.5310, Tb927.7.6080, Tb10.389.0430, Tb927.6.760, Tb927.6.770, Tb927.6.780, Tb927.6.790, Tb927.6.800, Tb11.27.0001, Tb927.5.330, Tb927.5.320, Tb11.02.3740, Tb927.5.650, Tb927.4.3750, Tb10.70.5260, Tb927.4.3860, Tb927.4.3870, Tb927.4.3880, Tb927.5.1450, Tb10.61.0280, Tb927.5.4540, Tb927.5.4550, Tb927.8.7860, Tb927.8.7870.
  3',5'-Cyclic GMP => GMP. 3',5'-Cyclic GMP + H2O <=> GMP (R01234, EC 3.1.4.17). Catalysed by 3',5'-cyclic-nucleotide phosphodiesterase: Tb10.389.0510.
  P1,P3-Bis(5'-adenosyl) triphosphate => ADP. P1,P3-Bis(5'-adenosyl) triphosphate + H2O <=> ADP + AMP (R00187, EC 3.6.1.29). Catalysed by bis(5'-adenosyl)-triphosphatase: Tb927.8.2980.
  IDP <=> ITP. ATP + IDP <=> ADP + ITP (R00722, EC 2.7.4.6). Catalysed by nucleoside-diphosphate kinase: Tb927.4.1720, Tb11.01.7800, Tb09.211.2560.
  ITP => IMP. ITP + H2O <=> IMP + Diphosphate (R00720, EC 3.6.1.66). Catalysed by XTP/dITP diphosphohydrolase: Tb10.6k15.0290.
  IDP => IMP. IDP + H2O <=> IMP + Orthophosphate (R00961, EC 3.6.1.6). Catalysed by ectonucleoside triphosphate diphosphohydrolase 5/6: Tb927.7.1930.
  ADP-ribose => D-Ribose 5-phosphate. ADP-ribose + H2O <=> AMP + D-Ribose 5-phosphate (R01054, EC 3.6.1.13, 3.6.1.-). Catalysed by ADP-ribose diphosphatase: Tb11.01.1570.
  XTP => Xanthosine 5'-phosphate. XTP + H2O <=> Xanthosine 5'-phosphate + Diphosphate (R02720, EC 3.6.1.66). Catalysed by XTP/dITP diphosphohydrolase: Tb10.6k15.0290.
  dIDP <=> dITP. ATP + dIDP <=> ADP + dITP (R03530, EC 2.7.4.6). Catalysed by nucleoside-diphosphate kinase: Tb927.4.1720, Tb11.01.7800, Tb09.211.2560.
  dITP => 2'-Deoxyinosine 5'-phosphate. dITP + H2O <=> 2'-Deoxyinosine 5'-phosphate + Diphosphate (R03531, EC 3.6.1.66). Catalysed by XTP/dITP diphosphohydrolase: Tb10.6k15.0290.

Compounds on the reference map, across all species
ATP; ADP; CO2; Ammonia; AMP; GDP; Glycine; DNA; GTP; RNA; Glyoxylate; 3'-Phosphoadenylyl sulfate; Adenosine 3',5'-bisphosphate; Sulfate; L-Glutamine; ITP; Urea; IDP; D-Ribose 5-phosphate; 5-Phospho-alpha-D-ribose 1-diphosphate; IMP; dATP; GMP; Adenine; Carbamoyl phosphate; dADP; Oxalate; Adenosine; Adenylyl sulfate; Guanine; Hypoxanthine; dGTP; HCO3-; Inosine; ADP-ribose; Deoxyguanosine; dAMP; dGDP; dGMP; Urate; Xanthine; Guanosine; Allantoate; Deoxyadenosine; 3',5'-Cyclic AMP; (S)-Ureidoglycolate; alpha-D-Ribose 1-phosphate; Xanthosine 5'-phosphate; XTP; Oxalureate; 3',5'-Cyclic GMP; Guanosine 3',5'-bis(diphosphate); P1,P4-Bis(5'-adenosyl)tetraphosphate; P1,P4-Bis(5'-guanosyl) tetraphosphate; dIDP; dITP; 3'-AMP; Oxamate; Xanthosine; (S)-Ureidoglycine; (R)(-)-Allantoin; (S)-Allantoin; 2',3'-Cyclic AMP; N-Formiminoglycine; 5-Phosphoribosylamine; Aminoimidazole ribotide; Adenosine tetraphosphate; Inosine 5'-tetraphosphate; N6-(1,2-Dicarboxyethyl)-AMP; 5'-Phosphoribosylglycinamide; 5-Amino-4-imidazolecarboxyamide; 5'-Phosphoribosyl-N-formylglycinamide; P1,P4-Bis(5'-xanthosyl) tetraphosphate; Guanosine 3'-diphosphate 5'-triphosphate; 2-(Formamido)-N1-(5'-phosphoribosyl)acetamidine; 1-(5'-Phosphoribosyl)-5-amino-4-imidazolecarboxamide; 1-(5'-Phosphoribosyl)-5-formamido-4-imidazolecarboxamide; 1-(5-Phospho-D-ribosyl)-5-amino-4-imidazolecarboxylate; 1-(5'-Phosphoribosyl)-5-amino-4-(N-succinocarboxamide)-imidazole; 5-Aminoimidazole; Deoxyinosine; Urate-3-ribonucleoside; 5-Ureido-4-imidazole carboxylate; 5-Amino-4-imidazole carboxylate; Acetyl adenylate; Guanosine 3'-phosphate; 2',3'-Cyclic GMP; Imidazolone; 2'-Deoxyinosine 5'-phosphate; P1,P3-Bis(5'-adenosyl) triphosphate; 5'-Benzoylphosphoadenosine; 5'-Butyrylphosphoinosine; 5-Hydroxyisourate; 5-Hydroxy-2-oxo-4-ureido-2,5-dihydro-1H-imidazole-5-carboxylate; 5-Carboxyamino-1-(5-phospho-D-ribosyl)imidazole; N6-Succino-2-amino-2'-deoxyadenylate; dZMP; dZDP; dZTP; 8-Hydroxyadenine; 2,8-Dihydroxyadenine

Modules complete in this genome
  Adenine ribonucleotide biosynthesis, IMP => ADP,ATP (M00049)
  Guanine ribonucleotide biosynthesis, IMP => GDP,GTP (M00050)
  Deoxyribonucleotide biosynthesis, ADP/GDP/CDP/UDP => dATP/dGTP/dCTP/dUTP (M00053)
  PRPP biosynthesis, ribose-5P => PRPP (M00005)

Related pathways
  Pentose phosphate pathway; Arginine biosynthesis; Alanine, aspartate and glutamate metabolism; Glycine, serine and threonine metabolism; Histidine metabolism; Glyoxylate and dicarboxylate metabolism; Thiamine metabolism; Riboflavin metabolism; Folate biosynthesis
